Organism: Nitrincola lacisaponensis. Proteins placed by automatic annotation (unreviewed entries).

Member: cytochrome-c oxidase (EC 7.1.1.9). Genes: ADINL_3004 (A0A063XYH5), ADINL_2108 (A0A063XZW2)
  4 Fe(II)-[cytochrome c] + O2 + 8 H(+)(in) = 4 Fe(III)-[cytochrome c] + 2 H2O + 4 H(+)(out) [RHEA:11436]
Other members. Genes: ADINL_3001 (A0A063Y1A6)

Pathway: oxidative phosphorylation (energy metabolism) in Nitrincola lacisaponensis.
